Alternate Carbon Metabolism in Granulicoccus phenolivorans DSM 17626
Subsystem of EMBL GEMs Granulicoccus phenolivorans DSM 17626, a genome-scale metabolic model of Granulicoccus phenolivorans DSM 17626. It holds 80 reactions and 78 genes.
The model file names no subsystems; reactions are grouped by the subsystem or pathway that their identifiers have in BiGG, VMH, KEGG or MetaCyc, so a group may be only a fragment of its pathway.

1. 2hh24dd hydratase
   H2O + 2-Hydroxyhepta-2-4-dienedioate -> 2,4-Dihydroxyhept-2-enedioate  (cytosol)
   Genes: WP_026928197.1

2. 2,4-dihydroxyhept-2-ene-1,7-dioic acid aldolase, EC 4.1.2.52
   2,4-Dihydroxyhept-2-enedioate -> Pyruvate + Succinic semialdehyde  (cytosol)
   Genes: WP_051215687.1

3. 3-hydroxycinnamate hydroxylase, EC 1.14.13.127
   3-hydroxycinnamic acid + H+ + NADH + O2 -> 2,3-dihydroxicinnamic acid + H2O + NAD+  (cytosol)
   Genes: WP_026927900.1

4. 2,3-dihydroxycinnamate 1,2-dioxygenase, EC 1.13.11.16
   2,3-dihydroxicinnamic acid + O2 -> H+ + 2-hydroxy-6-ketononatrienedioate  (cytosol)
   Genes: WP_026927787.1

5. 2-hydroxy-6-ketononotrienedioate hydrolase, EC 3.7.1.14
   H2O + 2-hydroxy-6-ketononatrienedioate -> Fumarate + H+ + 2-Oxopent-4-enoate  (cytosol)
   Genes: WP_026927786.1

6. 2-oxopent-4-enoate hydratase, EC 4.2.1.80
   H2O + 2-Oxopent-4-enoate -> 4-Hydroxy-2-oxopentanoate  (cytosol)
   Genes: WP_026928197.1

7. 4-hydroxy-2-oxopentanoate aldolase, EC 4.1.3.39
   4-Hydroxy-2-oxopentanoate -> Acetaldehyde + Pyruvate  (cytosol)
   Genes: WP_051214912.1 or WP_081684253.1

8. Aldehyde dehydrogenase (acetaldehyde, NAD), EC 1.2.1.5
   Acetaldehyde + H2O + NAD+ -> Acetate + 2 H+ + NADH  (cytosol)
   Genes: WP_026925950.1 or WP_026926194.1 or WP_026926388.1 or WP_026926444.1 or WP_026927456.1 or WP_026928201.1 or WP_035759508.1 or (WP_026925950.1 and WP_026928339.1)

9. Aldehyde dehydrogenase (acetaldehyde, NADP), EC 1.2.1.5
   Acetaldehyde + H2O + NADP+ -> Acetate + 2 H+ + NADPH  (cytosol)
   Genes: WP_026927456.1

10. 3-(3-hydroxy-phenyl)propionate hydroxylase, EC 1.14.13.127
   3-(3-hydroxy-phenyl)propionate + H+ + NADH + O2 -> 3-(2,3-Dihydroxyphenyl)propanoate + H2O + NAD+  (cytosol)
   Genes: WP_026927900.1

11. 2,3-dihydroxypheylpropionate 1,2-dioxygenase, EC 1.13.11.16
   3-(2,3-Dihydroxyphenyl)propanoate + O2 -> H+ + 2-Hydroxy-6-oxonona-2,4-diene-1,9-dioate  (cytosol)
   Genes: WP_026927787.1

12. 2-hydroxy-6-ketonona-2,4-dienedioic acid hydrolase, EC 3.7.1.14
   H2O + 2-Hydroxy-6-oxonona-2,4-diene-1,9-dioate -> H+ + 2-Oxopent-4-enoate + Succinate  (cytosol)
   Genes: WP_026927786.1

13. Propanoyl-CoA: succinate CoA-transferase, EC 2.8.3.1
   Propanoyl-CoA + Succinate -> Propionate (n-C3:0) + Succinyl-CoA  (cytosol)
   Genes: WP_026927298.1

14. Methylmalonyl-CoA mutase
   Succinyl-CoA -> (S)-Methylmalonyl-CoA  (cytosol)
   Genes: WP_026926977.1

15. Methylmalonyl-CoA decarboxylase, EC 4.1.1.9
   H+ + (S)-Methylmalonyl-CoA -> CO2 + Propanoyl-CoA  (cytosol)

16. Pyruvate synthase
   2-Oxobutanoate + CoA + Ferredoxin (oxidized form 4:2) <-> CO2 + H+ + Propanoyl-CoA + Ferredoxin (reduced form 4:2)  (cytosol)

17. 3-methyl-2-oxopentanoate dehydrogenase (ferredoxin)
   (S)-3-Methyl-2-oxopentanoate + CoA + Ferredoxin (oxidized form 4:2) <-> CO2 + H+ + 2-Methylbutanoyl-CoA + Ferredoxin (reduced form 4:2)  (cytosol)

18. Methylmalonyl-CoA epimerase, EC 5.1.99.1
   (R)-Methylmalonyl-CoA <-> (S)-Methylmalonyl-CoA  (cytosol)
   Genes: WP_026926143.1 or WP_026926687.1

19. Methylmalonyl-CoA mutase, EC 5.4.99.2
   Succinyl-CoA -> (R)-Methylmalonyl-CoA  (cytosol)
   Genes: WP_026926977.1 or (WP_026928458.1 and WP_026928459.1)

20. 5-dehydro-D-gluconate reductase, EC 1.1.1.69
   5-Dehydro-D-gluconate + H+ + NADPH <-> D-Gluconate + NADP+  (cytosol)
   Genes: WP_026928354.1

21. N-acetylglucosamine-6-phosphate deacetylase, EC 3.5.1.25
   N-Acetyl-D-glucosamine 6-phosphate + H2O -> Acetate + D-Glucosamine 6-phosphate  (cytosol)
   Genes: WP_051214835.1

22. Alcohol dehydrogenase (glycerol), EC 1.1.1.72
   D-Glyceraldehyde + H+ + NADH <-> Glycerol + NAD+  (cytosol)
   Genes: WP_026928341.1 or WP_026928419.1

23. Glycerol kinase, EC 2.7.1.30
   ATP + Glycerol -> ADP + Glycerol 3-phosphate + H+  (cytosol)
   Genes: WP_026926153.1

24. Aldehyde dehydrogenase (phenylacetaldehyde, NAD), EC 1.2.1.5
   H2O + NAD+ + Phenylacetaldehyde <-> 2 H+ + NADH + Phenylacetic acid  (cytosol)
   Genes: WP_026926444.1 or WP_081684125.1

25. Phenylacetate-CoA ligase, EC 6.2.1.30
   ATP + CoA + Phenylacetic acid -> AMP + Phenylacetyl-CoA + Diphosphate  (cytosol)
   Genes: WP_026927884.1

26. Ring 1,2-phenylacetyl-CoA epoxidase (NADPH)
   H+ + NADPH + O2 + Phenylacetyl-CoA -> H2O + NADP+ + Ring 1,2-epoxyphenylacetyl-CoA  (cytosol)

27. Ring 1,2-epoxyphenylacetyl-CoA isomerase (oxepin-CoA forming)
   Ring 1,2-epoxyphenylacetyl-CoA <-> 2-oxepin-2(3H)-ylideneacetyl-CoA  (cytosol)
   Genes: WP_051215094.1

28. Oxepin-CoA hydrolase/ 3-oxo-5,6-dehydrosuberyl-CoA semialdehyde dehydrogenase (NADP+)
   2-oxepin-2(3H)-ylideneacetyl-CoA + 2 H2O + NADP+ -> 3-oxo-5,6-dehydrosuberyl-CoA + 2 H+ + NADPH  (cytosol)
   Genes: WP_026927167.1

29. 3-oxo-5,6-dehydrosuberyl-CoA thiolase, EC 2.3.1.223
   3-oxo-5,6-dehydrosuberyl-CoA + CoA -> 2,3-dehydroadipyl-CoA + Acetyl-CoA  (cytosol)
   Genes: WP_026928173.1 and WP_051215094.1

30. 2,3-dehydroadipyl-CoA hydratase, EC 4.2.1.17
   2,3-dehydroadipyl-CoA + H2O <-> (3S)-3-Hydroxyadipyl-CoA  (cytosol)
   Genes: WP_026928268.1 or WP_051215610.1 or WP_081683851.1

31. 3-hydroxyadipyl-CoA dehydrogenase (NAD+), EC 1.1.1.35
   (3S)-3-Hydroxyadipyl-CoA + NAD+ <-> H+ + NADH + 3-Oxoadipyl-CoA  (cytosol)

32. Aldehyde dehydrogenase (propanal, NADP)
   H2O + NADP+ + Propanal -> 2 H+ + NADPH + Propionate (n-C3:0)  (cytosol)
   Genes: WP_026927456.1

33. Aldehyde dehydrogenase (butanal, NAD)
   Butanal + H2O + NAD+ -> Butyrate (n-C4:0) + 2 H+ + NADH  (cytosol)
   Genes: WP_026928201.1 or WP_035759508.1

34. Arginine deiminase, EC 3.5.3.6
   L-Arginine + H2O -> L-Citrulline + Ammonium  (cytosol)
   Genes: WP_026927357.1

35. 3,5-cyclic-nucleotide phosphodiesterase
   H2O + Cyclic diguanosine monophosphate -> H+ + 5-Phosphoguanylyl(3->5)guanosine  (cytosol)
   Genes: WP_026925943.1 or WP_026927322.1 or WP_051215054.1

36. D(-)-tartrate dehydratase, EC 4.2.1.81
   D-tartrate -> H2O + Oxaloacetate  (cytosol)
   Genes: WP_026928134.1

37. Formyl-CoA Transferase, EC 2.8.3.16
   Formyl-CoA + Oxalate <-> Formate + Oxalyl-CoA  (cytosol)
   Genes: WP_035759774.1

38. Glucarate dehydratase, EC 4.2.1.40
   D-Glucarate -> 5-Dehydro-4-deoxy-D-glucarate + H2O  (cytosol)

39. 5-dehydro-4-deoxyglucarate aldolase, EC 4.1.2.20
   5-Dehydro-4-deoxy-D-glucarate -> 2-Hydroxy-3-oxopropanoate + Pyruvate  (cytosol)
   Genes: WP_051215687.1

40. Tartronate semialdehyde reductase, EC 1.1.1.60
   2-Hydroxy-3-oxopropanoate + H+ + NADH <-> (R)-Glycerate + NAD+  (cytosol)
   Genes: WP_026928300.1

41. Galactitol-1-phosphate dehydrogenase, EC 1.1.1.251, 1.1.1.
   Galactitol 1-phosphate + NAD+ <-> H+ + NADH + D-Tagatose 6-phosphate  (cytosol)

42. Phosphofructokinase, EC 2.7.1.56
   ATP + D-Tagatose 6-phosphate -> ADP + H+ + D-Tagatose 1,6-biphosphate  (cytosol)
   Genes: WP_026926892.1

43. Tagatose-bisphosphate aldolase, EC 4.1.2.40
   D-Tagatose 1,6-biphosphate <-> Dihydroxyacetone phosphate + Glyceraldehyde 3-phosphate  (cytosol)

44. Glucuronate isomerase (D-glucuronate), EC 5.3.1.12
   D-Glucuronate <-> D-Fructuronate  (cytosol)
   Genes: WP_026925935.1

45. Mannonate oxidoreductase, EC 1.1.1.57
   D-Mannonate + NAD+ <-> D-Fructuronate + H+ + NADH  (cytosol)
   Genes: WP_026925934.1

46. Glucuronate isomerase (D-galacturonate), EC 5.3.1.12
   D-Galacturonate <-> D-Tagaturonate  (cytosol)
   Genes: WP_026925935.1

47. Hexokinase (D-fructose:ATP), EC 2.7.1.4
   ATP + D-Fructose -> ADP + D-Fructose 6-phosphate + H+  (cytosol)
   Genes: WP_026927139.1

48. Mannose-6-phosphate isomerase, EC 5.3.1.8
   D-Mannose 6-phosphate <-> D-Fructose 6-phosphate  (cytosol)
   Genes: WP_026925715.1 or WP_026925792.1 or WP_081684246.1

49. Hydroxypyruvate reductase (NADH), EC 1.1.1.81
   H+ + Hydroxypyruvate + NADH -> (R)-Glycerate + NAD+  (cytosol)
   Genes: WP_026927746.1

50. Lactaldehyde dehydrogenase, EC 1.2.1.22
   H2O + L-Lactaldehyde + NAD+ -> 2 H+ + L-Lactate + NADH  (cytosol)
   Genes: WP_026927456.1 or WP_026927758.1 or WP_026928201.1 or WP_026928341.1 or WP_035759508.1

51. Lacaldehyde reductase (S-propane-1,2-diol forming), EC 1.1.1.77
   H+ + L-Lactaldehyde + NADH <-> (S)-Propane-1,2-diol + NAD+  (cytosol)

52. D-mannonate hydrolyase, EC 4.2.1.8
   D-Mannonate -> 2-Dehydro-3-deoxy-D-gluconate + H2O  (cytosol)

53. Phosphoglycolate phosphatase, EC 3.1.3.18
   2-Phosphoglycolate + H2O -> Glycolate + Phosphate  (cytosol)
   Genes: WP_026927836.1 or WP_081683862.1

54. Glycolate oxidase
   Glycolate + Ubiquinone-8 -> Glyoxylate + Ubiquinol-8  (cytosol)
   Genes: WP_026926125.1

55. Glycolate oxidase
   Glycolate + Menaquinone 8 -> Glyoxylate + Menaquinol 8  (cytosol)
   Genes: WP_026926125.1

56. Glycolate oxidase
   2-Demethylmenaquinone 8 + Glycolate -> 2-Demethylmenaquinol 8 + Glyoxylate  (cytosol)
   Genes: WP_026926125.1

57. Phosphomannomutase, EC 5.4.2.8
   D-Mannose 1-phosphate <-> D-Mannose 6-phosphate  (cytosol)
   Genes: WP_026925707.1 or WP_026925739.1 or WP_026928266.1

58. Mannose 6-phosphate phosphatase
   H2O + D-Mannose 6-phosphate -> D-Mannose + Phosphate  (cytosol)
   Genes: WP_081684130.1

59. Hexokinase (D-mannose:ATP), EC 2.7.1.7
   ATP + D-Mannose -> ADP + H+ + D-Mannose 6-phosphate  (cytosol)

60. Phosphopentomutase 2 (deoxyribose), EC 5.4.2.7
   2-Deoxy-D-ribose 1-phosphate <-> 2-Deoxy-D-ribose 5-phosphate  (cytosol)

61. Deoxyribose-phosphate aldolase, EC 4.1.2.4
   2-Deoxy-D-ribose 5-phosphate -> Acetaldehyde + Glyceraldehyde 3-phosphate  (cytosol)
   Genes: WP_026927863.1

62. Phenylpropanoate Dioxygenase, EC 1.14.12.19
   H+ + NADH + O2 + Phenylpropanoate -> Cis-3-(3-carboxyethyl)-3,5-cyclohexadiene-1,2-diol + NAD+  (cytosol)
   Genes: WP_026928006.1 and WP_026928111.1 and WP_051215612.1 and WP_081684195.1

63. 2,3-dihydroxyphenylpropionate dehydrogenase, EC 1.3.1.87
   Cis-3-(3-carboxyethyl)-3,5-cyclohexadiene-1,2-diol + NAD+ -> 3-(2,3-Dihydroxyphenyl)propanoate + H+ + NADH  (cytosol)
   Genes: WP_026928002.1

64. Ribokinase, EC 2.7.1.15
   ATP + D-Ribose -> ADP + H+ + Alpha-D-Ribose 5-phosphate  (cytosol)
   Genes: WP_026926792.1

65. Taurine dioxygenase, EC 1.14.11.17
   2-Oxoglutarate + O2 + Taurine -> Aminoacetaldehyde + CO2 + H+ + Sulfite + Succinate  (cytosol)
   Genes: WP_026926351.1 or WP_026926472.1

66. UDPglucose 4-epimerase, EC 5.1.3.2
   UDPglucose <-> UDPgalactose  (cytosol)
   Genes: WP_026926343.1 or WP_051214858.1 or WP_081683873.1

67. UDPglucose pyrophosphohydrolase, EC 3.6.1.9
   H2O + UDPglucose -> D-Glucose 1-phosphate + 2 H+ + UMP  (periplasm)
   Genes: WP_051215359.1

68. Xylose isomerase, EC 5.3.1.5
   D-Xylose <-> D-Xylulose  (cytosol)

69. Xylulokinase, EC 2.7.1.17
   ATP + D-Xylulose -> ADP + H+ + D-Xylulose 5-phosphate  (cytosol)

70. Amylomaltase (maltotriose), EC 2.4.1.25
   Maltose + Maltotriose -> D-Glucose + Maltotetraose  (cytosol)
   Genes: WP_081683692.1

71. Amylomaltase (maltotetraose), EC 2.4.1.25
   Maltose + Maltotetraose -> D-Glucose + Maltopentaose  (cytosol)
   Genes: WP_081683692.1

72. Amylomaltase (maltopentaose), EC 2.4.1.25
   Maltose + Maltopentaose -> D-Glucose + Maltohexaose  (cytosol)
   Genes: WP_081683692.1

73. Amylomaltase (maltohexaose), EC 2.4.1.25
   Maltose + Maltohexaose -> D-Glucose + Maltoheptaose  (cytosol)
   Genes: WP_081683692.1

74. Maltodextrin phosphorylase (maltopentaose), EC 2.4.1.1
   Maltopentaose + Phosphate <-> D-Glucose 1-phosphate + Maltotetraose  (cytosol)

75. Phosphoglucomutase, EC 5.4.2.5
   D-Glucose 1-phosphate <-> D-Glucose 6-phosphate  (cytosol)
   Genes: WP_026926690.1 or WP_026927491.1

76. Alpha,alpha-trehalose-phosphate synthase (UDP-forming), EC 2.4.1.15
   D-Glucose 6-phosphate + UDPglucose -> H+ + Alpha,alpha'-Trehalose 6-phosphate + UDP  (cytosol)
   Genes: WP_081683744.1

77. Trehalose-phosphatase, EC 3.1.3.12
   H2O + Alpha,alpha'-Trehalose 6-phosphate -> Phosphate + Trehalose  (cytosol)
   Genes: WP_035756844.1 or (WP_026925832.1 and WP_035756844.1)

78. Maltose trehalose isomerase, EC 5.4.99.16
   Trehalose <-> Maltose  (cytosol)
   Genes: WP_081683909.1

79. Maltodextrin glucosidase (maltotetraose)
   H2O + Maltotetraose -> D-Glucose + Maltotriose  (cytosol)
   Genes: WP_035759651.1

80. Maltodextrin glucosidase (maltotriose), EC 3.2.1.20
   H2O + Maltotriose -> D-Glucose + Maltose  (cytosol)
   Genes: WP_035759651.1

Genes: WP_026928197.1, WP_026927900.1, WP_026928354.1, WP_051214835.1, WP_026928341.1, WP_026928419.1, WP_026926444.1, WP_081684125.1, WP_026925950.1, WP_026926194.1, WP_026926388.1, WP_026927456.1, WP_026928201.1, WP_035759508.1, WP_026928339.1, WP_081683692.1, WP_026927357.1, WP_026925943.1, WP_026927322.1, WP_051215054.1, WP_026928268.1, WP_051215610.1, WP_081683851.1, WP_026927787.1, WP_051215687.1, WP_026928002.1, WP_026927863.1, WP_026928134.1, WP_035759774.1, WP_026926125.1, WP_026926153.1, WP_026925935.1, WP_026927139.1, WP_026927786.1, WP_051214912.1, WP_081684253.1, WP_026927746.1, WP_026927758.1, WP_026925715.1, WP_026925792.1, WP_081684246.1, WP_026925934.1, WP_035759651.1, WP_026926143.1, WP_026926687.1, WP_026926977.1, WP_026928458.1, WP_026928459.1, WP_081684130.1, WP_081683909.1, WP_026927167.1, WP_026928173.1, WP_051215094.1, WP_026927884.1, WP_026926892.1, WP_026927836.1, WP_081683862.1, WP_026926690.1, WP_026927491.1, WP_026925707.1, WP_026925739.1, WP_026928266.1, WP_026927298.1, WP_026928006.1, WP_026928111.1, WP_051215612.1, WP_081684195.1, WP_026926792.1, WP_026926351.1, WP_026926472.1, WP_035756844.1, WP_026925832.1, WP_081683744.1, WP_026928300.1, WP_026926343.1, WP_051214858.1, WP_081683873.1, WP_051215359.1